Histophilus somni ASc-MMNZ-VFA-069
==================================

Carbohydrate-active enzymes of this genome, by CAZy family (locus or protein name [GenBank protein]).
Taxonomy ID: 731
Lineage: cellular organisms; Bacteria; Pseudomonadati; Pseudomonadota; Gammaproteobacteria; Pasteurellales; Pasteurellaceae; Histophilus
Glycoside Hydrolases (GH) in 13 proteins; GlycosylTransferases (GT) in 22 proteins; Carbohydrate Esterases (CE) in 2 proteins; Carbohydrate-Binding Modules (CBM) in 4 proteins

GH2 (1): JFJ84_02720 (UidA) [QQJ90538.1]
GH3 (2): JFJ84_06875 (NagZ) [QQJ89483.1]; JFJ84_09795 [QQJ89971.1]
GH23 (2): JFJ84_04830 (MltF) [QQJ90908.1]; JFJ84_10175 (MltC) [QQJ90039.1]
GH24 (1): JFJ84_02105 [QQJ90432.1]
GH29 (1): JFJ84_08050 [QQJ91082.1]
GH77 (1): JFJ84_05390 (MalQ) [QQJ89215.1]
GH102 (1): JFJ84_07695 (MltA) [QQJ89616.1]
GHnc (2): JFJ84_03615 [QQJ90695.1]; JFJ84_09130 (MltG) [QQJ89863.1]
GT2 (2): JFJ84_00655 [QQJ90178.1]; JFJ84_07210 [QQJ89544.1]
GT2+GT2 (1): JFJ84_01600 [QQJ90347.1]
GT5 (1): JFJ84_05410 (GlgA) [QQJ89219.1]
GT8 (1): JFJ84_07220 (fragment) [QQJ91071.1]
GT9 (2): JFJ84_09855 (RfaC) [QQJ89982.1]; JFJ84_09860 (WaaF) [QQJ89983.1]
GT19 (1): JFJ84_02255 (LpxB) [QQJ90459.1]
GT25 (4): JFJ84_07205 (fragment) [QQJ89543.1]; JFJ84_07195 [QQJ91070.1]; JFJ84_04480 [QQJ90846.1]; JFJ84_07200 [QQJ89542.1]
GT28 (1): JFJ84_08480 (MurG) [QQJ89755.1]
GT30 (1): JFJ84_09745 (WaaA) [QQJ89961.1]
GT35 (1): JFJ84_05415 [QQJ89220.1]
GT51 (2): JFJ84_06740 [QQJ89457.1]; JFJ84_05760 (MrcB) [QQJ89282.1]
GT52 (1): JFJ84_09995 [QQJ90005.1]
GT100 (1): JFJ84_05110 [QQJ90960.1]
GT119 (2): JFJ84_08485 (FtsW) [QQJ89756.1]; JFJ84_01735 (RodA) [QQJ90373.1]
GTnc (1): JFJ84_07445 [QQJ89583.1]
CE9 (1): JFJ84_04690 (NagA) [QQJ90887.1]
CE11 (1): JFJ84_08450 (LpxC) [QQJ89749.1]
CBM48+GH13 (2): JFJ84_05395 (GlgB) [QQJ89216.1]; JFJ84_05400 (GlgX) [QQJ89217.1]
CBM50 (1): JFJ84_09200 [QQJ89877.1]
CBM50+CBM50 (1): JFJ84_04400 [QQJ90833.1]